A KEGG organism pathway
Organism: Corynebacterium incognitum (Prokaryotes > Bacteria > Actinomycetota > Corynebacterium)
Derived from the reference map by orthology, which does not show that the pathway is active here.
Only part of this genome's gene assignments is listed here.

[Reaction sequence 1 (genes listed for only part of it)]
Step 1: beta-D-Glucose 6-phosphate => D-Glucono-1,5-lactone 6-phosphate. Reaction R02736 or R10907.
Step 2: D-Glucono-1,5-lactone 6-phosphate => 6-Phospho-D-gluconate. D-Glucono-1,5-lactone 6-phosphate + H2O <=> 6-Phospho-D-gluconate (R02035, EC 3.1.1.31). Catalysed by 6-phosphogluconolactonase: pgl (H0194_00570).
Step 3: 6-Phospho-D-gluconate => D-Ribulose 5-phosphate. 6-Phospho-D-gluconate + NADP+ <=> D-Ribulose 5-phosphate + CO2 + NADPH + H+ (R01528, EC 1.1.1.44). Catalysed by 6-phosphogluconate dehydrogenase: gndA (H0194_00205). Alternatively: 6-Phospho-D-gluconate + NAD+ <=> D-Ribulose 5-phosphate + CO2 + NADH + H+ (R10221, EC 1.1.1.343). Catalysed by 6-phosphogluconate dehydrogenase: gndA.
Step 4: D-Ribulose 5-phosphate <=> D-Xylulose 5-phosphate (R01529, EC 5.1.3.1). Catalysed by ribulose-phosphate 3-epimerase: rpe (H0194_00640).
Step 5: From the product of step 3: D-Ribulose 5-phosphate <=> D-Ribose 5-phosphate. Reaction R01056.
Step 6: D-Ribose 5-phosphate + D-Xylulose 5-phosphate <=> Sedoheptulose 7-phosphate + D-Glyceraldehyde 3-phosphate. Reaction R01641.
Step 7: Sedoheptulose 7-phosphate + D-Glyceraldehyde 3-phosphate <=> D-Erythrose 4-phosphate + D-Fructose 6-phosphate (R08575, EC 2.2.1.2). Catalysed by transaldolase: tal (H0194_00555).
Step 8: D-Erythrose 4-phosphate + D-Xylulose 5-phosphate <=> D-Fructose 6-phosphate + D-Glyceraldehyde 3-phosphate. Reaction R01067.
Step 9: D-Fructose 6-phosphate <=> alpha-D-Glucose 6-phosphate. alpha-D-Glucose 6-phosphate <=> D-Fructose 6-phosphate (R13199, EC 5.3.1.9). Catalysed by glucose-6-phosphate isomerase: pgi (H0194_09005).
Step 10: alpha-D-Glucose 6-phosphate <=> beta-D-Glucose 6-phosphate (R02739, EC 5.3.1.9). Catalysed by glucose-6-phosphate isomerase: pgi.

[Further reactions]
* D-Fructose 1,6-bisphosphate <=> D-Glyceraldehyde 3-phosphate. D-Fructose 1,6-bisphosphate <=> Glycerone phosphate + D-Glyceraldehyde 3-phosphate (R01068, EC 4.1.2.13). Catalysed by fructose-bisphosphate aldolase, class II: fbaA (H0194_04320).
* D-Ribose 5-phosphate <=> 5-Phospho-alpha-D-ribose 1-diphosphate. ATP + D-Ribose 5-phosphate <=> AMP + 5-Phospho-alpha-D-ribose 1-diphosphate (R01049, EC 2.7.6.1). Catalysed by ribose-phosphate pyrophosphokinase: H0194_09360.
* D-Fructose 1,6-bisphosphate => D-Fructose 6-phosphate. D-Fructose 1,6-bisphosphate + H2O <=> D-Fructose 6-phosphate + Orthophosphate (R00762, EC 3.1.3.11). Catalysed by fructose-1,6-bisphosphatase II: glpX (H0194_09535).
* alpha-D-Glucose 6-phosphate <=> beta-D-Fructose 6-phosphate (R02740, EC 5.3.1.9). Catalysed by glucose-6-phosphate isomerase: pgi.

Name of this pathway: Pentose phosphate pathway - Corynebacterium incognitum
KEGG pathway cik00030
Class: Metabolism > Carbohydrate metabolism

[Modules complete in this genome]
* PRPP biosynthesis, ribose-5P => PRPP (M00005)
* Pentose phosphate pathway, non-oxidative phase, fructose-6P => ribose-5P (M00007)
